MapMan bin: Coenzyme metabolism > tetrapyrrol biosynthesis > uroporphyrinogen III formation > porphobilinogen deaminase
Species: Gossypium hirsutum
Database: MapMan bin assignment (PLAZA 5.0)
Identifier: 7.12.2.2
Parent bin: Coenzyme metabolism > tetrapyrrol biosynthesis > uroporphyrinogen III formation

Genes assigned to this bin (4):
- Gohir.A04G108500
- Gohir.A03G165100
- Gohir.D04G148100
- Gohir.D02G188300
